MapMan bin: Protein homeostasis > ubiquitin-proteasome system > membrane-associated protein degradation > CDC48-NPL4-UFD1 chaperone complex
Species: Trochodendron aralioides
Database: MapMan bin assignment (PLAZA 5.0)
Identifier: 19.2.4.1
Parent bin: Protein homeostasis > ubiquitin-proteasome system > membrane-associated protein degradation
Child terms with annotated genes: Protein homeostasis > ubiquitin-proteasome system > membrane-associated protein degradation > CDC48-NPL4-UFD1 chaperone complex > platform ATPase component CDC48 (11); Protein homeostasis > ubiquitin-proteasome system > membrane-associated protein degradation > CDC48-NPL4-UFD1 chaperone complex > component UFD1 (3); Protein homeostasis > ubiquitin-proteasome system > membrane-associated protein degradation > CDC48-NPL4-UFD1 chaperone complex > component NPL4 (2)

Protein homeostasis > ubiquitin-proteasome system > membrane-associated protein degradation > CDC48-NPL4-UFD1 chaperone complex > platform ATPase component CDC48 (11):
TAR365G1030, TAR369G0240, TAR371G0020, TAR371G0409, TAR445G0001, TAR622G1132, TAR623G1281, TAR626G0243, TAR629G2012, TAR633G2764, TAR636G2325

Protein homeostasis > ubiquitin-proteasome system > membrane-associated protein degradation > CDC48-NPL4-UFD1 chaperone complex > component UFD1 (3):
TAR376G1032 TAR633G0191 TAR628G0127

Protein homeostasis > ubiquitin-proteasome system > membrane-associated protein degradation > CDC48-NPL4-UFD1 chaperone complex > component NPL4 (2):
TAR365G0641, TAR636G1438
